Organism: Pseudolysobacter antarcticus AQ6-296, genome GCF_004168365.1 (Gammaproteobacteria); 11 of 12 orthologous groups of one pathway present.

- MetL1, Aspartate kinase (COG0527; EC 2.7.2.4): ELE36_RS04530 (WP_242512365.1, 870 aa), ELE36_RS13330 (WP_129834085.1, 841 aa)
  L-aspartate + ATP = 4-phospho-L-aspartate + ADP
- Asd, Aspartate-semialdehyde dehydrogenase (COG0136; EC 1.2.1.11): ELE36_RS14045 (WP_129834328.1, 342 aa)
  L-aspartate 4-semialdehyde + phosphate + NADP(+) = 4-phospho-L-aspartate + NADPH + H(+)
- DapA, 4-hydroxy-tetrahydrodipicolinate synthase (COG0329; EC 4.3.3.7): ELE36_RS05345 (WP_129832099.1, 304 aa), ELE36_RS11480 (WP_129833414.1, 302 aa)
  L-aspartate 4-semialdehyde + pyruvate = (2S,4S)-4-hydroxy-2,3,4,5-tetrahydrodipicolinate + H2O + H(+)
- DapB, 4-hydroxy-tetrahydrodipicolinate reductase (COG0289; EC 1.17.1.8): ELE36_RS09095 (WP_129832761.1, 267 aa)
  (1) (S)-2,3,4,5-tetrahydrodipicolinate + NAD(+) + H2O = (2S,4S)-4-hydroxy-2,3,4,5-tetrahydrodipicolinate + NADH + H(+). (2) (S)-2,3,4,5-tetrahydrodipicolinate + NADP(+) + H2O = (2S,4S)-4-hydroxy-2,3,4,5-tetrahydrodipicolinate + NADPH + H(+)
- DapD, Tetrahydrodipicolinate N-succinyltransferase (COG2171; EC 2.3.1.117): ELE36_RS14510 (WP_129834507.1, 276 aa)
  (S)-2,3,4,5-tetrahydrodipicolinate + succinyl-CoA + H2O = (S)-2-succinylamino-6-oxoheptanedioate + CoA
- AbgB, N-acetyldiaminopimelate deacetylase (COG1473; EC 3.5.1.47): ELE36_RS19135 (WP_129836161.1, 438 aa)
  N-acetyl-(2S,6S)-2,6-diaminopimelate + H2O = (2S,6S)-2,6-diaminopimelate + acetate
- DapF, Diaminopimelate epimerase (COG0253; EC 5.1.1.7): ELE36_RS18740 (WP_129836017.1, 276 aa)
  (2S,6S)-2,6-diaminopimelate = meso-2,6-diaminopimelate
- LysA, Diaminopimelate decarboxylase (COG0019; EC 4.1.1.20): ELE36_RS04530 (WP_242512365.1, 870 aa)
  meso-2,6-diaminopimelate + H(+) = L-lysine + CO2
- ARO8, 2-aminoadipate aminotransferase (COG1167; EC 2.6.1.39): ELE36_RS06900 (WP_129832373.1, 478 aa), ELE36_RS13380 (WP_129834097.1, 478 aa), ELE36_RS15290 (WP_129834779.1, 491 aa)
  L-2-aminoadipate + 2-oxoglutarate = 2-oxoadipate + L-glutamate
- LysX, LysW-2-aminoadipate ligase (COG0189; EC 6.3.2.43): ELE36_RS16005 (WP_129835028.1, 315 aa), ELE36_RS16555 (WP_129835233.1, 302 aa), ELE36_RS17075 (WP_129835423.1, 300 aa), ELE36_RS18780 (WP_129836033.1, 495 aa)
  [amino-group carrier protein]-C-terminal-L-glutamate + L-2-aminoadipate + ATP = [amino-group carrier protein]-C-terminal-N-(1,4-dicarboxybutan-1-yl)-L-glutamine + ADP + phosphate + H(+)
- Lys2b, 2-aminoadipate reductase (COG3320; EC 1.2.1.31): ELE36_RS08160 (WP_129832597.1, 664 aa)
  (1) (S)-2-amino-6-oxohexanoate + NADP(+) + H2O = L-2-aminoadipate + NADPH + 2 H(+). (2) (S)-2-amino-6-oxohexanoate + NAD(+) + H2O = L-2-aminoadipate + NADH + 2 H(+)
Not found in this genome: Saccharopine reductase (COG1748)

Pathway or system: Lysine biosynthesis.
